A KEGG organism pathway
Organism: Epidermidibacterium keratini (Prokaryotes > Bacteria > Actinomycetota > Epidermidibacterium)
Projected from a reference pathway through KEGG orthologs, so not all of it need apply to this organism.

Genes:
nth (EK0264_07425): endonuclease III [K10773; EC 3.2.2.-, 4.2.99.18]
EK0264_12850: uracil-DNA glycosylase [K03648; EC 3.2.2.27]
EK0264_12590: A/G-specific adenine glycosylase [K03575; EC 3.2.2.31]
EK0264_00650: DNA-3-methyladenine glycosylase [K03652; EC 3.2.2.21]
mutM (EK0264_17020): bifunctional DNA-formamidopyrimidine glycosylase/DNA-(apurinic or apyrimidinic site) lyase [K10563; EC 3.2.2.23, 4.2.99.18]
EK0264_10845: Fpg/Nei family DNA glycosylase [K10563; EC 3.2.2.23, 4.2.99.18]
EK0264_10185: Fpg/Nei family DNA glycosylase [K05522; EC 3.2.2.-, 4.2.99.18]
EK0264_03230: Fpg/Nei family DNA glycosylase [K05522; EC 3.2.2.-, 4.2.99.18]
EK0264_04825: hypothetical protein [K13529; EC 3.2.2.21]
tag (EK0264_04635): DNA-3-methyladenine glycosylase I [K01246; EC 3.2.2.20]
EK0264_11260: mismatch-specific DNA-glycosylase [K03649; EC 3.2.2.28]
EK0264_10435: uracil-DNA glycosylase [K21929; EC 3.2.2.27]
EK0264_12025: exodeoxyribonuclease III [K01142; EC 3.1.11.2]
EK0264_10270: deoxyribonuclease IV [K01151; EC 3.1.21.2]
ligA (EK0264_16770): NAD-dependent DNA ligase LigA [K01972; EC 6.5.1.2]

The pathway described above: Base excision repair - Epidermidibacterium keratini
KEGG pathway eke03410
Class: Genetic Information Processing > Replication and repair

Base excision repair (BER) is the predominant DNA damage repair pathway for the processing of small base lesions, derived from oxidation and alkylation damages. BER is normally defined as DNA repair initiated by lesion-specific DNA glycosylases and completed by either of the two sub-pathways: short-patch BER where only one nucleotide is replaced and long-patch BER where 2-13 nucleotides are replaced. Each sub-pathway of BER relies on the formation of protein complexes that assemble at the site of the DNA lesion and facilitate repair in a coordinated fashion. This process of complex formation appears to provide an increase in specificity and efficiency to the BER pathway, thereby facilitating the maintenance of genome integrity by preventing the accumulation of highly toxic repair intermediates.
